Regulon: Scf00006.g1067 targets
Species: Utricularia gibba
Database: PlantRegMap
Method: promoter motif matches that lie in conserved elements or pass the FunTFBS conservation filter

Targets with a functional binding site (FunTFBS) (1):
Scf00791.g21791

Targets with a motif in a conserved element (12):
Scf00001.g203, Scf00017.g2408, Scf00021.g2913, Scf00078.g7195, Scf00097.g8338, Scf00173.g11505, Scf00247.g13711, Scf00832.g22097, Scf00943.g22858, Scf01100.g23718, Scf01212.g24185, Scf01240.g24274
